A KEGG organism pathway
Organism: Nitrosomonas ureae (Prokaryotes > Bacteria > Betaproteobacteria > Nitrosomonas)
Derived from the reference map by orthology, which does not show that the pathway is active here.

Reaction sequence 1 (genes listed for only part of it):
(1) D-Glyceraldehyde 3-phosphate + Pyruvate <=> 1-Deoxy-D-xylulose 5-phosphate. Pyruvate + D-Glyceraldehyde 3-phosphate <=> 1-Deoxy-D-xylulose 5-phosphate + CO2 (R05636, EC 2.2.1.7). Catalysed by 1-deoxy-D-xylulose-5-phosphate synthase: ATY38_07065.
(2) 1-Deoxy-D-xylulose 5-phosphate => 2-C-Methyl-D-erythritol 4-phosphate. 2-C-Methyl-D-erythritol 4-phosphate + NADP+ <=> 1-Deoxy-D-xylulose 5-phosphate + NADPH + H+ (R05688, EC 1.1.1.267). Catalysed by 1-deoxy-D-xylulose-5-phosphate reductoisomerase: ATY38_04395.
(3) 2-C-Methyl-D-erythritol 4-phosphate => 4-(Cytidine 5'-diphospho)-2-C-methyl-D-erythritol. 2-C-Methyl-D-erythritol 4-phosphate + CTP <=> 4-(Cytidine 5'-diphospho)-2-C-methyl-D-erythritol + Diphosphate (R05633, EC 2.7.7.60). Catalysed by 2-C-methyl-D-erythritol 4-phosphate cytidylyltransferase: ATY38_02060.
(4) 4-(Cytidine 5'-diphospho)-2-C-methyl-D-erythritol => 2-Phospho-4-(cytidine 5'-diphospho)-2-C-methyl-D-erythritol. 4-(Cytidine 5'-diphospho)-2-C-methyl-D-erythritol + ATP <=> 2-Phospho-4-(cytidine 5'-diphospho)-2-C-methyl-D-erythritol + ADP (R05634, EC 2.7.1.148). Catalysed by 4-diphosphocytidyl-2-C-methyl-D-erythritol kinase: ipk (ATY38_04510).
(5) 2-Phospho-4-(cytidine 5'-diphospho)-2-C-methyl-D-erythritol => 2-C-Methyl-D-erythritol 2,4-cyclodiphosphate. 2-Phospho-4-(cytidine 5'-diphospho)-2-C-methyl-D-erythritol <=> 2-C-Methyl-D-erythritol 2,4-cyclodiphosphate + CMP (R05637, EC 4.6.1.12). Catalysed by 2-C-methyl-D-erythritol 2,4-cyclodiphosphate synthase: ATY38_02065.
(6) 2-C-Methyl-D-erythritol 2,4-cyclodiphosphate => 1-Hydroxy-2-methyl-2-butenyl 4-diphosphate. 2-C-Methyl-D-erythritol 2,4-cyclodiphosphate + 2 Reduced ferredoxin <=> 1-Hydroxy-2-methyl-2-butenyl 4-diphosphate + H2O + 2 Oxidized ferredoxin (R08689, EC 1.17.7.1). Catalysed by (E)-4-hydroxy-3-methylbut-2-enyl-diphosphate synthase: ispG (ATY38_09025). Alternatively: 1-Hydroxy-2-methyl-2-butenyl 4-diphosphate + H2O + Oxidized flavodoxin <=> 2-C-Methyl-D-erythritol 2,4-cyclodiphosphate + Reduced flavodoxin (R10859, EC 1.17.7.3). Catalysed by (E)-4-hydroxy-3-methylbut-2-enyl-diphosphate synthase: ispG.
(7) 1-Hydroxy-2-methyl-2-butenyl 4-diphosphate => Isopentenyl diphosphate. Reaction R05884. No gene is listed for this step.
(8) Isopentenyl diphosphate <=> Dimethylallyl diphosphate. Reaction R01123. No gene is listed for this step.

Reaction sequence 2 (genes listed for only part of it):
(1) Dimethylallyl diphosphate + Isopentenyl diphosphate => Geranyl diphosphate. Dimethylallyl diphosphate + Isopentenyl diphosphate <=> Diphosphate + Geranyl diphosphate (R01658, EC 2.5.1.1). Catalysed by farnesyl diphosphate synthase: ATY38_07060.
(2) Geranyl diphosphate + Isopentenyl diphosphate => trans,trans-Farnesyl diphosphate. Geranyl diphosphate + Isopentenyl diphosphate <=> Diphosphate + trans,trans-Farnesyl diphosphate (R02003, EC 2.5.1.10). Catalysed by farnesyl diphosphate synthase: ATY38_07060.
(3) trans,trans-Farnesyl diphosphate + Isopentenyl diphosphate => Geranylgeranyl diphosphate. Reaction R02061. No gene is listed for this step.

Further reactions:
* Acetyl-CoA <=> Acetoacetyl-CoA. 2 Acetyl-CoA <=> CoA + Acetoacetyl-CoA (R00238, EC 2.3.1.9). Catalysed by acetyl-CoA C-acetyltransferase: ATY38_03325.
* trans-Anhydromevalonate 5-phosphate => Isopentenyl phosphate. trans-Anhydromevalonate 5-phosphate <=> Isopentenyl phosphate + CO2 (R12895, EC 4.1.1.126). Catalysed by flavin prenyltransferase: ATY38_15075.
* trans,trans-Farnesyl diphosphate => di-trans,poly-cis-Undecaprenyl diphosphate. trans,trans-Farnesyl diphosphate + 8 Isopentenyl diphosphate <=> di-trans,poly-cis-Undecaprenyl diphosphate + 8 Diphosphate (R06447, EC 2.5.1.31). Catalysed by undecaprenyl diphosphate synthase: ATY38_04405.
* trans,trans-Farnesyl diphosphate => all-trans-Octaprenyl diphosphate. trans,trans-Farnesyl diphosphate + 5 Isopentenyl diphosphate <=> all-trans-Octaprenyl diphosphate + 5 Diphosphate (R09248, EC 2.5.1.90). Catalysed by octaprenyl-diphosphate synthase: ATY38_08110.
* S-Farnesyl protein => Protein C-terminal S-farnesyl-L-cysteine. S-Farnesyl protein + H2O <=> Protein C-terminal S-farnesyl-L-cysteine + Peptide (R09845, EC 3.4.24.84). Catalysed by STE24 endopeptidase: ATY38_05475.

The pathway described above: Terpenoid backbone biosynthesis - Nitrosomonas ureae
KEGG pathway nur00900
Class: Metabolism > Metabolism of terpenoids and polyketides
